Organism: Ananas comosus
Source: PlantRegMap
Method: promoter scan with the factor's binding motif, no further support

Genes with the motif in their promoter (651):
Aco007762, Aco012444, Aco020268, Aco014182, Aco017697, Aco004390, Aco005573, Aco025177, Aco030183, Aco013489, Aco026016, Aco020840, Aco018347, Aco028650, Aco008112, Aco015195, Aco018361, Aco003209, Aco023844, Aco007684, Aco002685, Aco026806, Aco003310, Aco009562, Aco019038,
Aco011243, Aco017578, Aco002227, Aco021102, Aco031515, Aco006571, Aco025254, Aco018442, Aco017368, Aco003991, Aco016737, Aco000341, Aco000820, Aco020546, Aco010064, Aco012176, Aco016125, Aco029951, Aco030291, Aco013397, Aco015848, Aco016350, Aco013578, Aco002391, Aco015716,
Aco030771, Aco023685, Aco029564, Aco004016, Aco004864, Aco002539, Aco006850, Aco026505, Aco020468, Aco002253, Aco027900, Aco030292, Aco020601, Aco025726, Aco026126, Aco016259, Aco010729, Aco023879, Aco028057, Aco011968, Aco003476, Aco014452, Aco030567, Aco001943, Aco019168,
Aco002752, Aco014643, Aco003172, Aco002414, Aco005517, Aco025916, Aco002824, Aco020125, Aco014117, Aco026453, Aco016210, Aco027699, Aco021982, Aco013925, Aco012649, Aco021778, Aco017011, Aco004476, Aco000843, Aco007574, Aco028927, Aco013398, Aco026601, Aco019756, Aco021247,
Aco020508, Aco004905, Aco019880, Aco028933, Aco000482, Aco030480, Aco001016, Aco014576, Aco018077, Aco022782, Aco022554, Aco009892, Aco022943, Aco019816, Aco016370, Aco003675, Aco005678, Aco006045, Aco008005, Aco027587, Aco005695, Aco027713, Aco029463, Aco015977, Aco021338,
Aco030191, Aco001149, Aco011100, Aco030901, Aco024145, Aco029221, Aco007999, Aco021445, Aco026740, Aco010403, Aco009631, Aco004210, Aco015262, Aco021843, Aco016988, Aco029034, Aco003757, Aco031548, Aco008851, Aco003694, Aco016499, Aco029107, Aco007426, Aco019577, Aco030573,
Aco018479, Aco029694, Aco009607, Aco017442, Aco029536, Aco019805, Aco031163, Aco001317, Aco016933, Aco004318, Aco000876, Aco018701, Aco030759, Aco011678, Aco006030, Aco019971, Aco020118, Aco025694, Aco007295, Aco006705, Aco015193, Aco030501, Aco007134, Aco028342, Aco011047,
Aco020140, Aco014534, Aco029203, Aco019169, Aco010442, Aco004282, Aco023478, Aco011816, Aco028257, Aco011090, Aco019655, Aco005404, Aco005885, Aco019595, Aco030212, Aco003565, Aco011579, Aco010060, Aco000060, Aco016490, Aco008240, Aco015528, Aco016079, Aco017093, Aco001052,
Aco023880, Aco021645, Aco003558, Aco010298, Aco007107, Aco024032, Aco009776, Aco002479, Aco022046, Aco024997, Aco007558, Aco001999, Aco010728, Aco006745, Aco022001, Aco012177, Aco022211, Aco003662, Aco015660, Aco028772, Aco010920, Aco010430, Aco001996, Aco012599, Aco015879,
Aco004189, Aco018372, Aco026472, Aco017687, Aco023684, Aco019116, Aco010676, Aco004947, Aco013288, Aco005266, Aco015466, Aco000722, Aco014708, Aco007320, Aco002208, Aco015778, Aco005196, Aco014892, Aco014699, Aco002027, Aco009258, Aco030586, Aco006509, Aco013319, Aco018667,
Aco000602, Aco015799, Aco004567, Aco009198, Aco024475, Aco007512, Aco002770, Aco020139, Aco005664, Aco018672, Aco011696, Aco023643, Aco000942, Aco004451, Aco006550, Aco015775, Aco009072, Aco014950, Aco008486, Aco008842, Aco025910, Aco029529, Aco008729, Aco007922, Aco007677,
Aco003238, Aco012074, Aco003509, Aco012771, Aco029682, Aco013081, Aco024753, Aco004751, Aco021035, Aco000415, Aco000251, Aco005960, Aco028808, Aco002420, Aco007164, Aco011061, Aco028728, Aco003188, Aco021967, Aco000539, Aco013307, Aco013927, Aco010619, Aco006476, Aco018105,
Aco020011, Aco016755, Aco029195, Aco009580, Aco029778, Aco030237, Aco011319, Aco023515, Aco015845, Aco005065, Aco023429, Aco030418, Aco011797, Aco000569, Aco002843, Aco007062, Aco012251, Aco012105, Aco003504, Aco006142, Aco006059, Aco011518, Aco004986, Aco023422, Aco018157,
Aco011091, Aco031884, Aco010271, Aco026039, Aco003972, Aco029155, Aco004037, Aco006542, Aco013217, Aco014455, Aco006418, Aco028279, Aco008322, Aco024369, Aco001334, Aco012722, Aco028123, Aco008604, Aco029730, Aco031059, Aco024325, Aco016375, Aco015444, Aco013720, Aco009032,
Aco000233, Aco012775, Aco005199, Aco000813, Aco019757, Aco030866, Aco000760, Aco011165, Aco021177, Aco005235, Aco016024, Aco013536, Aco031589, Aco009955, Aco026871, Aco012866, Aco007516, Aco017099, Aco021853, Aco019507, Aco003544, Aco012185, Aco001896, Aco017366, Aco004293,
Aco011757, Aco004558, Aco015204, Aco022664, Aco011303, Aco002342, Aco005431, Aco015467, Aco007741, Aco023647, Aco012823, Aco009263, Aco026527, Aco009135, Aco021589, Aco011945, Aco025048, Aco016339, Aco005328, Aco014116, Aco012075, Aco013624, Aco005674, Aco027436, Aco025713,
Aco025611, Aco000966, Aco008953, Aco001026, Aco003427, Aco004974, Aco023075, Aco010658, Aco027298, Aco011199, Aco011140, Aco000682, Aco026464, Aco014346, Aco012038, Aco006283, Aco002324, Aco023031, Aco002417, Aco016354, Aco028223, Aco016512, Aco022796, Aco011903, Aco022616,
Aco013355, Aco030550, Aco016886, Aco023849, Aco006176, Aco024034, Aco016670, Aco025940, Aco013035, Aco007269, Aco028651, Aco006810, Aco026218, Aco026644, Aco029534, Aco010394, Aco011975, Aco011643, Aco014584, Aco001296, Aco030766, Aco023621, Aco026538, Aco020645, Aco013611,
Aco000874, Aco013443, Aco012727, Aco031489, Aco003552, Aco004145, Aco027299, Aco002601, Aco025523, Aco015197, Aco012416, Aco012617, Aco018379, Aco012367, Aco015307, Aco013124, Aco009766, Aco007538, Aco009091, Aco008895, Aco010910, Aco003699, Aco015224, Aco010270, Aco031611,
Aco000882, Aco018235, Aco005270, Aco002057, Aco008202, Aco011269, Aco010736, Aco017084, Aco030659, Aco021473, Aco001609, Aco011930, Aco010911, Aco013328, Aco018076, Aco016081, Aco001519, Aco015639, Aco017126, Aco023477, Aco013240, Aco005042, Aco003134, Aco029871, Aco012384,
Aco011893, Aco011205, Aco006339, Aco006535, Aco003523, Aco000296, Aco022286, Aco008197, Aco005712, Aco025513, Aco010399, Aco014552, Aco006937, Aco015706, Aco020653, Aco005195, Aco005298, Aco000928, Aco003593, Aco023285, Aco030549, Aco018583, Aco023099, Aco001531, Aco008615,
Aco030421, Aco016946, Aco029238, Aco024535, Aco003535, Aco005454, Aco002617, Aco007598, Aco014861, Aco024873, Aco020931, Aco008193, Aco031222, Aco013550, Aco002366, Aco017476, Aco015228, Aco002933, Aco014500, Aco002165, Aco008654, Aco002914, Aco029576, Aco031045, Aco023019,
Aco018477, Aco017643, Aco030494, Aco030217, Aco010523, Aco021341, Aco007742, Aco015770, Aco002686, Aco012329, Aco027742, Aco004486, Aco003795, Aco009399, Aco012412, Aco012486, Aco004366, Aco007328, Aco015053, Aco009482, Aco028796, Aco007157, Aco031207, Aco028748, Aco015559,
Aco006465, Aco015450, Aco028665, Aco019527, Aco029621, Aco028546, Aco024395, Aco016508, Aco018753, Aco029110, Aco002157, Aco011447, Aco017853, Aco009351, Aco006760, Aco010471, Aco015069, Aco021655, Aco003376, Aco005011, Aco002287, Aco002380, Aco024158, Aco011214, Aco026899,
Aco024879, Aco015115, Aco008635, Aco014989, Aco018602, Aco004635, Aco005017, Aco004686, Aco030516, Aco016906, Aco030780, Aco015880, Aco002778, Aco014969, Aco027162, Aco001576, Aco007673, Aco001006, Aco031731, Aco029390, Aco004350, Aco021370, Aco007624, Aco012880, Aco005206,
Aco014066, Aco003923, Aco001844, Aco017028, Aco008387, Aco024831, Aco014402, Aco002925, Aco007275, Aco010796, Aco023094, Aco021950, Aco015323, Aco009459, Aco026999, Aco028691, Aco029093, Aco001463, Aco008630, Aco024775, Aco000802, Aco019429, Aco022203, Aco010574, Aco013066,
Aco016586

Regulon: Aco016874 targets
